Organism: Mycobacterium gastri. Proteins placed by automatic annotation (unreviewed entries).

Sub-pathway: 2-amino-4-hydroxy-6-hydroxymethyl-7,8-dihydropteridine diphosphate from 7,8-dihydroneopterin triphosphate
Step 3 of 4: dihydroneopterin aldolase (EC 4.1.2.25); 7,8-dihydroneopterin oxygenase (EC 1.13.11.81). Genes: AWC07_03830 (A0A1X1VTJ7)
  7,8-dihydroneopterin = 6-hydroxymethyl-7,8-dihydropterin + glycolaldehyde [RHEA:10540]
  7,8-dihydroneopterin + O2 = 7,8-dihydroxanthopterin + glycolaldehyde + formate + H(+) [RHEA:45332]
Step 4 of 4: 2-amino-4-hydroxy-6-hydroxymethyldihydropteridine diphosphokinase (EC 2.7.6.3). Genes: AWC07_03825 (A0A1X1VTL7)
  6-hydroxymethyl-7,8-dihydropterin + ATP = (7,8-dihydropterin-6-yl)methyl diphosphate + AMP + H(+) [RHEA:11412]

Sub-pathway: 5,6,7,8-tetrahydrofolate from 7,8-dihydrofolate
Step 1 of 1: dihydrofolate reductase (EC 1.5.1.3). Genes: AWC07_08165 (A0A1X1VHT9)
  (6S)-5,6,7,8-tetrahydrofolate + NADP(+) = 7,8-dihydrofolate + NADPH + H(+) [RHEA:15009]

Not placed at a step:
Other members. Genes: AWC07_20240 (A0A1X1UQ95)

Pathway: tetrahydrofolate biosynthesis (cofactor biosynthesis) in Mycobacterium gastri.
